IMP biosynthesis via de novo pathway in Neisseria meningitidis MC58

Class: Purine metabolism. Proteins placed by automatic annotation (unreviewed entries).

Sub-pathway: 5-amino-1-(5-phospho-D-ribosyl)imidazole-4-carboxylate from 5-amino-1-(5-phospho-D-ribosyl)imidazole (N5-CAIR route)
Step 1 of 2: 5-(carboxyamino)imidazole ribonucleotide synthase (EC 6.3.4.18). Genes: purK (NMB1019, Q9JZJ9)
  5-amino-1-(5-phospho-beta-D-ribosyl)imidazole + hydrogencarbonate + ATP = 5-carboxyamino-1-(5-phospho-D-ribosyl)imidazole + ADP + phosphate + 2 H(+) [RHEA:19317]
Step 2 of 2: 5-(carboxyamino)imidazole ribonucleotide mutase (EC 5.4.99.18). Genes: purE (NMB1439, Q9JYT5)
  5-carboxyamino-1-(5-phospho-D-ribosyl)imidazole + H(+) = 5-amino-1-(5-phospho-D-ribosyl)imidazole-4-carboxylate [RHEA:13193]

Sub-pathway: 5-amino-1-(5-phospho-D-ribosyl)imidazole-4-carboxamide from 5-amino-1-(5-phospho-D-ribosyl)imidazole-4-carboxylate
Step 2 of 2: adenylosuccinate lyase (EC 4.3.2.2). Genes: purB (NMB0284, Q9K183)
  (2S)-2-[5-amino-1-(5-phospho-beta-D-ribosyl)imidazole-4-carboxamido]succinate = 5-amino-1-(5-phospho-beta-D-ribosyl)imidazole-4-carboxamide + fumarate [RHEA:23920]
  N(6)-(1,2-dicarboxyethyl)-AMP = fumarate + AMP [RHEA:16853]

Sub-pathway: N(1)-(5-phospho-D-ribosyl)glycinamide from 5-phospho-alpha-D-ribose 1-diphosphate
Step 1 of 2: amidophosphoribosyltransferase (EC 2.4.2.14). Genes: purF (NMB0690, Q9K0C4)
  5-phospho-beta-D-ribosylamine + L-glutamate + diphosphate = 5-phospho-alpha-D-ribose 1-diphosphate + L-glutamine + H2O [RHEA:14905]

Sub-pathway: N(2)-formyl-N(1)-(5-phospho-D-ribosyl)glycinamide from N(1)-(5-phospho-D-ribosyl)glycinamide (10-formyl THF route)
Step 1 of 1: phosphoribosylglycinamide formyltransferase 1 (EC 2.1.2.2). Genes: purN (NMB1566, Q9JYI9)
  N(1)-(5-phospho-beta-D-ribosyl)glycinamide + (6R)-10-formyltetrahydrofolate = N(2)-formyl-N(1)-(5-phospho-beta-D-ribosyl)glycinamide + (6S)-5,6,7,8-tetrahydrofolate + H(+) [RHEA:15053]
